L-lysine biosynthesis via DAP pathway in Psychrobacillus glaciei

Class: Amino-acid biosynthesis. Proteins placed by automatic annotation (unreviewed entries).

Sub-pathway: (S)-tetrahydrodipicolinate from L-aspartate
Step 1 of 4: aspartate kinase (EC 2.7.2.4). Genes: PB01_12695 (A0A5J6SNL5), PB01_16210 (A0A5J6SQF5)
  L-aspartate + ATP = 4-phospho-L-aspartate + ADP [RHEA:23776]
Step 2 of 4: aspartate-semialdehyde dehydrogenase (EC 1.2.1.11). Genes: asd (PB01_06925, A0A5J6SP95)
  L-aspartate 4-semialdehyde + phosphate + NADP(+) = 4-phospho-L-aspartate + NADPH + H(+) [RHEA:24284]
Step 3 of 4: 4-hydroxy-tetrahydrodipicolinate synthase (EC 4.3.3.7). Genes: dapA (PB01_06930, A0A5J6SKV1), hpaI (PB01_19020, A0A5J6SRQ3)
  L-aspartate 4-semialdehyde + pyruvate = (2S,4S)-4-hydroxy-2,3,4,5-tetrahydrodipicolinate + H2O + H(+) [RHEA:34171]
Step 4 of 4: 4-hydroxy-tetrahydrodipicolinate reductase (EC 1.17.1.8). Genes: dapB (PB01_07690, A0A5J6SLY8)
  (S)-2,3,4,5-tetrahydrodipicolinate + NADP(+) + H2O = (2S,4S)-4-hydroxy-2,3,4,5-tetrahydrodipicolinate + NADPH + H(+) [RHEA:35331]
  (S)-2,3,4,5-tetrahydrodipicolinate + NAD(+) + H2O = (2S,4S)-4-hydroxy-2,3,4,5-tetrahydrodipicolinate + NADH + H(+) [RHEA:35323]

Sub-pathway: DL-2,6-diaminopimelate from (S)-tetrahydrodipicolinate
Step 1 of 1: diaminopimelate dehydrogenase (EC 1.4.1.16). Genes: PB01_18360 (A0A5J6SSU9)
  meso-2,6-diaminopimelate + NADP(+) + H2O = (S)-2-amino-6-oxoheptanedioate + NH4(+) + NADPH + H(+) [RHEA:13561]

Sub-pathway: DL-2,6-diaminopimelate from LL-2,6-diaminopimelate
Step 1 of 1: diaminopimelate epimerase (EC 5.1.1.7). Genes: dapF (PB01_09380, A0A5J6SVM8)
  (2S,6S)-2,6-diaminopimelate = meso-2,6-diaminopimelate [RHEA:15393]

Sub-pathway: L-lysine from DL-2,6-diaminopimelate
Step 1 of 1: diaminopimelate decarboxylase (EC 4.1.1.20). Genes: lysA (PB01_07355, A0A5J6SPI6)
  meso-2,6-diaminopimelate + H(+) = L-lysine + CO2 [RHEA:15101]
